EMBL GEMs Propionimicrobium lymphophilum DSM 4903: Glycine, serine, alanine, and threonine metabolism
Organism: Propionimicrobium lymphophilum DSM 4903
3 reactions and 2 genes.
The model file names no subsystems; reactions are grouped by the subsystem or pathway that their identifiers have in BiGG, VMH, KEGG or MetaCyc, so a group may be only a fragment of its pathway.

reaction | equation | compartment | EC | gene rule | PMID
HSDx | L-Homoserine + NAD+ <=> L-Aspartate 4-semialdehyde + H+ + NADH | cytosol | 1.1.1.3 | WP_024110577.1 | -
THRA2i: L-allo-Threonine Aldolase | L-Allo-threonine => Acetaldehyde + Glycine | cytosol | 4.1.2.5 | WP_028821449.1 | -
THRAi: Threonine aldolase | L-Threonine => Acetaldehyde + Glycine | cytosol | 4.1.2.5 | WP_028821449.1 | -